A KEGG organism pathway
Organism: Flammeovirga pectinis (Prokaryotes > Bacteria > Bacteroidota > Flammeovirga)
Derived from the reference map by orthology, which does not show that the pathway is active here.
Only part of this genome's gene assignments is listed here.

[Genes]
* ligA (EI427_07390): DNA ligase (NAD+) [K01972; EC 6.5.1.2]
* polA (EI427_09215): DNA polymerase I [K02335; EC 2.7.7.7]
* uvrA (EI427_15345): excinuclease ABC subunit A [K03701]
* uvrA (EI427_19980): excinuclease ABC subunit A [K03701]
* uvrB (EI427_14355): excinuclease ABC subunit B [K03702]
* mfd (EI427_13215): transcription-repair coupling factor (superfamily II helicase) [K03723; EC 5.6.2.4]

Name of this pathway: Nucleotide excision repair - Flammeovirga pectinis
KEGG pathway fll03420
Class: Genetic Information Processing > Replication and repair
